# Chromatin organisation > post-translational histone modification > PRC1 bifunctional histone ubiquitination and methylation reader complex > core components > LHP1-regulatory component ELP1

Organism: Salvia bowleyana
Source: MapMan bin assignment (PLAZA 5.0)

Genes assigned to this bin (1):
- SalBow1G6140

Identifier: 12.3.6.1.5
Parent bin: Chromatin organisation > post-translational histone modification > PRC1 bifunctional histone ubiquitination and methylation reader complex > core components
